Pathway: Starch and sucrose metabolism - Microbacterium protaetiae
KEGG pathway mprt00500
Organism: Microbacterium protaetiae (Prokaryotes > Bacteria > Actinomycetota > Microbacterium)
The steps and any description are KEGG's general ones. This genome's genes are matched to them by orthology.
Class: Metabolism > Carbohydrate metabolism

[Glycogen biosynthesis, glucose-1P => glycogen/starch (module M00854, complete in this genome)]
(1) D-Glucose 1-phosphate => UDP-glucose. UTP + D-Glucose 1-phosphate <=> Diphosphate + UDP-glucose (R00289, EC 2.7.7.9). Catalysed by UTP--glucose-1-phosphate uridylyltransferase: galU (ET475_12565).
(2) UDP-glucose => Amylose. UDP-glucose + Amylose <=> UDP + Amylose (R00292, EC 2.4.1.11). Catalysed by glycogen synthase: ET475_08175.
(3) From the substrate of step 1: D-Glucose 1-phosphate => ADP-glucose. ATP + D-Glucose 1-phosphate <=> Diphosphate + ADP-glucose (R00948, EC 2.7.7.27). Catalysed by glucose-1-phosphate adenylyltransferase: glgC (ET475_17090).
(4) ADP-glucose => Amylose. Reaction R02421. No gene is listed for this step.
(5) Amylose <=> Starch (R02110, EC 2.4.1.18). Catalysed by 1,4-alpha-glucan branching enzyme: glgB (ET475_15070).

[Trehalose biosynthesis, D-glucose-1P => trehalose (module M00565, partly present)]
(1) D-Glucose 1-phosphate => ADP-glucose. Reaction R00948 (glgC), as in step 3 of module M00854.
(2) ADP-glucose => Amylose. Reaction R02421. No gene is listed for this step.
(3) Amylose => Starch. Reaction R02110 (glgB), as in step 5 of module M00854.
(4) Starch => Maltodextrin. Starch + n H2O <=> (n+1) Maltodextrin (R11261, EC 3.2.1.68). Catalysed by isoamylase: glgX (ET475_09250).
(5) Maltodextrin <=> 1-alpha-D-[(1->4)-alpha-D-Glucosyl](n-1)-alpha-D-glucopyranoside (R01824, EC 5.4.99.15). Catalysed by (1->4)-alpha-D-glucan 1-alpha-D-glucosylmutase: treY (ET475_09255).
(6) 1-alpha-D-[(1->4)-alpha-D-Glucosyl](n-1)-alpha-D-glucopyranoside => alpha,alpha-Trehalose. Reaction R11256. No gene is listed for this step.

[Further reactions]
* D-Glucose 1-phosphate <=> D-Glucose 6-phosphate (R08639, EC 5.4.2.2). Catalysed by phosphoglucomutase: ET475_09855.
* D-Glucose => D-Glucose 6-phosphate. ATP + D-Glucose <=> ADP + D-Glucose 6-phosphate (R00299, EC 2.7.1.2). Catalysed by glucokinase: ET475_04735; glucokinase: ET475_02290.
* alpha,alpha-Trehalose => D-Glucose + beta-D-Glucose 1-phosphate. alpha,alpha-Trehalose + Orthophosphate <=> D-Glucose + beta-D-Glucose 1-phosphate (R02727, EC 2.4.1.64). Catalysed by alpha,alpha-trehalose phosphorylase: ET475_01515.
* D-Glucose 6-phosphate <=> D-Fructose 6-phosphate (R00771, EC 5.3.1.9). Catalysed by glucose-6-phosphate isomerase: ET475_10420, ET475_17235.
* UDP-glucose + D-Glucose 6-phosphate => alpha,alpha'-Trehalose 6-phosphate. UDP-glucose + alpha-D-Glucose 6-phosphate <=> UDP + alpha,alpha'-Trehalose 6-phosphate (R02737, EC 2.4.1.15). Catalysed by trehalose 6-phosphate synthase: otsA (ET475_14605).
* alpha,alpha'-Trehalose 6-phosphate => alpha,alpha-Trehalose. alpha,alpha'-Trehalose 6-phosphate + H2O <=> alpha,alpha-Trehalose + Orthophosphate (R02778, EC 3.1.3.12). Catalysed by trehalose 6-phosphate phosphatase: otsB (ET475_14610).
* D-Glucose 1-phosphate + ADP-glucose => alpha-Maltose 1-phosphate. ADP-glucose + D-Glucose 1-phosphate <=> ADP + alpha-Maltose 1-phosphate (R11530, EC 2.4.1.342). Catalysed by alpha-maltose-1-phosphate synthase: glgA (ET475_17085).
* alpha-Maltose 1-phosphate => Amylose. alpha-Maltose 1-phosphate + Amylose(n) <=> Orthophosphate + Amylose(n+2) (R09994, EC 2.4.99.16). Catalysed by starch synthase (maltosyl-transferring): ET475_15075.
* Cellobiose => D-Glucose. Cellobiose + H2O <=> 2 D-Glucose (R00306, EC 3.2.1.21). Catalysed by beta-glucosidase: ET475_02940, ET475_07740, ET475_07745, ET475_09545, ET475_16315; beta-glucosidase: ET475_03380, ET475_04650, ET475_07365, ET475_09495, ET475_16220.
* Cellobiose => 6-Phospho-beta-D-glucosyl-(1,4)-D-glucose. Protein N(pi)-phospho-L-histidine + Cellobiose <=> Protein histidine + 6-Phospho-beta-D-glucosyl-(1,4)-D-glucose (R11172, EC 2.7.1.205). Catalysed by cellobiose PTS system EIIB component: ET475_11660.
* Cellulose => Cellodextrin. Cellulose + H2O <=> Cellulose + Cellodextrin (R11307, EC 3.2.1.4). Catalysed by endoglucanase: ET475_09105.
* Cellodextrin => Cellobiose + D-Glucose. Cellodextrin + (n-2) H2O <=> (n-2) D-Glucose + Cellobiose (R02887, EC 3.2.1.21). Catalysed by beta-glucosidase: ET475_02940, ET475_07740, ET475_07745, ET475_09545, ET475_16315; beta-glucosidase: ET475_03380, ET475_04650, ET475_07365, ET475_09495, ET475_16220.
* Cellodextrin <=> Cellobiose (R11308, EC 3.2.1.4). Catalysed by endoglucanase: ET475_09105.
* Starch <=> Dextrin + Maltose (R02112, EC 3.2.1.133). Catalysed by cyclomaltodextrinase / maltogenic alpha-amylase / neopullulanase: ET475_03140.
* Maltose => D-Glucose. Maltose + H2O <=> 2 D-Glucose (R00028, EC 3.2.1.20). Catalysed by alpha-glucosidase: ET475_03160, ET475_07320, ET475_09880.
* Starch <=> Cyclomaltodextrin (R11260, EC 2.4.1.19). Catalysed by cyclomaltodextrin glucanotransferase: ET475_03165.
* Cyclomaltodextrin => Maltodextrin. Cyclomaltodextrin + H2O <=> Maltodextrin (R03122, EC 3.2.1.54). Catalysed by cyclomaltodextrinase / maltogenic alpha-amylase / neopullulanase: ET475_03140.
* Maltodextrin => Maltose. Maltodextrin + H2O <=> Maltose (R11262, EC 3.2.1.133). Catalysed by cyclomaltodextrinase / maltogenic alpha-amylase / neopullulanase: ET475_03140.
* Sucrose => D-Glucose + D-Fructose. Sucrose + H2O <=> D-Fructose + D-Glucose (R00801, EC 3.2.1.20). Catalysed by alpha-glucosidase: ET475_03160, ET475_07320, ET475_09880.
* D-Fructose => D-Fructose 6-phosphate. ATP + D-Fructose <=> ADP + D-Fructose 6-phosphate (R00760, EC 2.7.1.4). Catalysed by fructokinase: ET475_10980.
* beta-D-Glucoside => D-Glucose. beta-D-Glucoside + H2O <=> D-Glucose + ROH (R03527, EC 3.2.1.21). Catalysed by beta-glucosidase: ET475_02940, ET475_07740, ET475_07745, ET475_09545, ET475_16315; beta-glucosidase: ET475_03380, ET475_04650, ET475_07365, ET475_09495, ET475_16220.

[Compounds on the reference map, across all species]
UDP-glucose; D-Glucose; D-Fructose 6-phosphate; Sucrose; D-Glucose 6-phosphate; D-Fructose; D-Glucose 1-phosphate; Cellobiose; Maltose; Isomaltose; Starch; Dextran; GDP-glucose; ADP-glucose; CDP-glucose; beta-D-Glucose 1-phosphate; alpha,alpha'-Trehalose 6-phosphate; Amylose; Dextrin; Cellulose; beta-D-Glucoside; 1,3-beta-D-Glucan; Cyclomaltodextrin; alpha,alpha-Trehalose; alpha-D-Glucose 1,6-bisphosphate; Levanbiose; Cellodextrin; Maltodextrin; Sucrose 6'-phosphate; Maltose 6'-phosphate; (2,1-beta-D-Fructosyl)n; 6-Phospho-beta-D-glucosyl-(1,4)-D-glucose; 3-Ketosucrose; Levan; 1-alpha-D-[(1->4)-alpha-D-Glucosyl](n-1)-alpha-D-glucopyranoside; Sucrose 6-phosphate; alpha-Maltose 1-phosphate

[Modules complete in this genome]
* Glycogen biosynthesis, glucose-1P => glycogen/starch (M00854)

[Related pathways]
* Glycolysis / Gluconeogenesis; Amino sugar and nucleotide sugar metabolism
